Tetrahydrofolate interconversion in Lactobacillus psittaci DSM 15354

Class: One-carbon metabolism. Proteins placed by automatic annotation (unreviewed entries).

Member: glycine hydroxymethyltransferase (EC 2.1.2.1). Genes: glyA (FC23_GL000438, A0A0R1RYN6)
  (6R)-5,10-methylene-5,6,7,8-tetrahydrofolate + glycine + H2O = (6S)-5,6,7,8-tetrahydrofolate + L-serine [RHEA:15481]
Member: formate--tetrahydrofolate ligase (EC 6.3.4.3). Genes: fhs (FC23_GL000533, A0A0R1SC67)
  (6S)-5,6,7,8-tetrahydrofolate + formate + ATP = (6R)-10-formyltetrahydrofolate + ADP + phosphate [RHEA:20221]
Member: methenyltetrahydrofolate cyclohydrolase (EC 3.5.4.9); methylenetetrahydrofolate dehydrogenase (NADP(+)) (EC 1.5.1.5). Genes: folD (FC23_GL000213, A0A0R1S4H7)
  (6R)-5,10-methenyltetrahydrofolate + H2O = (6R)-10-formyltetrahydrofolate + H(+) [RHEA:23700]
  (6R)-5,10-methylene-5,6,7,8-tetrahydrofolate + NADP(+) = (6R)-5,10-methenyltetrahydrofolate + NADPH [RHEA:22812]
